Translation factors in Rosistilla oblonga CA51

Genome GCF_007751715.1 (Planctomycetota); 12 of 21 orthologous groups present.

- SUI1, Translation initiation factor 1 (eIF-1/SUI1) (COG0023): CA51_RS19665 (WP_145122899.1, 113 aa)
- TufA, Translation elongation factor EF-Tu, a GTPase (COG0050): CA51_RS21155 (WP_145123152.1, 398 aa)
- Pth, Peptidyl-tRNA hydrolase (COG0193; EC 3.1.1.29): CA51_RS07175 (WP_145119138.1, 191 aa)
- PrfA, Protein chain release factor RF1 (COG0216): CA51_RS02635 (WP_145117566.1, 360 aa)
- Efp, Translation elongation factor P (EF-P)/translation initiation factor 5A (eIF-5A) (COG0231): CA51_RS09715 (WP_145120059.1, 189 aa), CA51_RS09800 (WP_145120090.1, 187 aa)
- Tsf, Translation elongation factor EF-Ts (COG0264): CA51_RS19925 (WP_145122941.1, 277 aa)
- InfC, Translation initiation factor IF-3 (COG0290): CA51_RS24755 (WP_231745884.1, 171 aa)
- InfA, Translation initiation factor IF-1 (COG0361): CA51_RS18555 (WP_145098705.1, 73 aa)
- FusA, Translation elongation factor EF-G, a GTPase (COG0480): CA51_RS19590 (WP_145122885.1, 696 aa), CA51_RS23290 (WP_145123534.1, 699 aa)
- InfB, Translation initiation factor IF-2, a GTPase (COG0532): CA51_RS01945 (WP_145117451.1, 964 aa)
- PrfB, Protein chain release factor PrfB (COG1186): CA51_RS15805 (WP_145122216.1, 172 aa), CA51_RS20170 (WP_145122987.1, 140 aa)
- eRF1, Peptide chain release factor 1 (eRF1) (COG1503): CA51_RS00390 (WP_145117180.1, 367 aa), CA51_RS16980 (WP_145122420.1, 386 aa)
Not found in this genome: SUI2 (COG1093), GCD2 (COG1184), GCD7 (COG1601), TIF6 (COG1976), EFB1 (COG2092), SelB (COG3276), PrfC (COG4108), TEF1 (COG5256), GCD11 (COG5257)
